Organism: Marchantia polymorpha
Source: MapMan bin assignment (MapMan store resource 538)

Genes assigned to this bin (1):
- mapoly0110s0028

MapMan bin: Plant reproduction > flowering > photoperiod pathway > floral promoter (CONSTANS)
Identifier: 28.1.1.1
Parent bin: Plant reproduction > flowering > photoperiod pathway
